One subsystem of EMBL GEMs Rathayibacter tritici NCPPB 1953, a genome-scale metabolic model of Rathayibacter tritici NCPPB 1953: 5 reactions and 4 genes.
The model file names no subsystems; reactions are grouped by the subsystem or pathway that their identifiers have in BiGG, VMH, KEGG or MetaCyc, so a group may be only a fragment of its pathway.

1. Murein polymerizing transglycosylase
   2 Undecaprenyl-diphospho-N-acetylmuramoyl-(N-acetylglucosamine)-L-ala-D-glu-meso-2,6-diaminopimeloyl-D-ala-D-ala [cytosol] -> 2 H+ [cytosol] + 2 Undecaprenyl diphosphate [cytosol] + Two linked disacharide pentapeptide murein units (uncrosslinked, middle of chain) [periplasm]
   Genes: WP_068255126.1

2. Murein crosslinking transpeptidase 1A:(A2pm->D-ala) (periplasm)
   Two linked disacharide pentapeptide murein units (uncrosslinked, middle of chain) -> D-Alanine + Two disacharide linked murein units, pentapeptide crosslinked tetrapeptide (A2pm->D-ala) (middle of chain)  (periplasm)
   Genes: WP_068250083.1

3. Murein D,D-carboxypeptidase (murein5px4p) (periplasm), EC 3.4.16.4
   H2O + Two disacharide linked murein units, pentapeptide crosslinked tetrapeptide (A2pm->D-ala) (middle of chain) -> D-Alanine + Two disacharide linked murein units, tetrapeptide corsslinked tetrapeptide (A2pm->D-ala) (middle of chain)  (periplasm)
   Genes: WP_068253027.1 or WP_068254893.1

4. Murein D,D-carboxypeptidase (murein5p5p) (periplasm), EC 3.4.16.4
   H2O + Two linked disacharide pentapeptide murein units (uncrosslinked, middle of chain) -> D-Alanine + Two linked disacharide pentapeptide and tetrapeptide murein units (uncrosslinked, middle of chain)  (periplasm)
   Genes: WP_068253027.1 or WP_068254893.1

5. Murein D,D-carboxypeptidase (murein5p4p) (periplasm), EC 3.4.16.4
   H2O + Two linked disacharide pentapeptide and tetrapeptide murein units (uncrosslinked, middle of chain) -> D-Alanine + Two linked disacharide tetrapeptide murein units (uncrosslinked, middle of chain)  (periplasm)
   Genes: WP_068253027.1 or WP_068254893.1

Subsystem: Murein Biosynthesis